A KEGG organism pathway
Organism: Paraburkholderia bryophila (Prokaryotes > Bacteria > Betaproteobacteria > Paraburkholderia)
Genes are placed on KEGG's reference pathway by orthology. The organism may not use every step.

[Reaction sequence 1]
1) Acetyl-CoA <=> Acetyl phosphate. Acetyl-CoA + Orthophosphate <=> CoA + Acetyl phosphate (R00230, EC 2.3.1.8). Catalysed by phosphate acetyltransferase: NDK50_09680, pta (NDK50_10365).
2) Acetyl phosphate <=> Acetate. ATP + Acetate <=> ADP + Acetyl phosphate (R00315, EC 2.7.2.1). Catalysed by acetate kinase: NDK50_28710.

[Further reactions]
  Sulfoacetaldehyde => Acetyl phosphate + Sulfite. Sulfoacetaldehyde + Orthophosphate <=> Acetyl phosphate + Sulfite (R05651, EC 2.3.3.15). Catalysed by sulfoacetaldehyde acetyltransferase: xsc (NDK50_10360).
  Sulfoacetate => Sulfoacetyl-CoA. Sulfoacetate + CoA + ATP <=> Sulfoacetyl-CoA + AMP + Diphosphate (R13030, EC 6.2.1.-). Catalysed by sulfoacetate-CoA ligase: NDK50_10305.
  Sulfoacetyl-CoA => Sulfoacetaldehyde. Sulfoacetaldehyde + CoA + NADP+ <=> Sulfoacetyl-CoA + NADPH + H+ (R09557, EC 1.2.1.81). Catalysed by sulfoacetaldehyde dehydrogenase: NDK50_10310.
  L-Glutamate => 2-Oxoglutarate. L-Glutamate + NAD+ + H2O <=> 2-Oxoglutarate + Ammonia + NADH + H+ (R00243, EC 1.4.1.2). Catalysed by glutamate dehydrogenase: NDK50_25100.
  Taurine => Sulfoacetaldehyde. Taurine + H2O + 2 Ferricytochrome c <=> Sulfoacetaldehyde + Ammonia + 2 Ferrocytochrome c + 2 H+ (R01685, EC 1.4.2.-). Catalysed by taurine dehydrogenase small subunit: NDK50_10460; taurine dehydrogenase large subunit: NDK50_10455.
  Taurine => 5-L-Glutamyl-taurine. (5-L-Glutamyl)-peptide + Taurine <=> Peptide + 5-L-Glutamyl-taurine (R01687, EC 2.3.2.2). Catalysed by gamma-glutamyltranspeptidase / glutathione hydrolase: ggt (NDK50_02580), ggt (NDK50_14705), NDK50_17715, ggt (NDK50_24030).

[Compounds on the reference map, across all species]
Pyruvate; Acetyl-CoA; L-Glutamate; 2-Oxoglutarate; Acetate; L-Alanine; Acetaldehyde; Sulfite; L-Cysteine; Acetyl phosphate; Taurine; L-Cysteate; Hypotaurine; Sulfoacetaldehyde; 3-Sulfino-L-alanine; Cysteamine; Taurocyamine; N-Phosphotaurocyamine; Taurocholate; 2-Hydroxyethanesulfonate; 5-L-Glutamyl-taurine; Aminoacetaldehyde; Sulfoacetate; Sulfoacetyl-CoA

Name of this pathway: Taurine and hypotaurine metabolism - Paraburkholderia bryophila
KEGG pathway pbry00430
Class: Metabolism > Metabolism of other amino acids

[Modules complete in this genome]
  Phosphate acetyltransferase-acetate kinase pathway, acetyl-CoA => acetate (M00579)

[Related pathways]
  Cysteine and methionine metabolism; Cyanoamino acid metabolism; Glutathione metabolism; Pyruvate metabolism; Sulfur metabolism
